RNA processing > RNA modification > tRNA methylation > tRNA cytidine-methyltransferase (TRM140)
Chenopodium quinoa, MapMan bin assignment (PLAZA 5.0)

Identifier: 16.5.7.13
Parent bin: RNA processing > RNA modification > tRNA methylation

Genes assigned to this bin (2):
- LOC110705411 (uncharacterized LOC110705411)
- LOC110728392 (uncharacterized LOC110728392)
